Anaplerotic Reactions in Flexithrix dorotheae DSM 6795
Subsystem of EMBL GEMs Flexithrix dorotheae DSM 6795, a genome-scale metabolic model of Flexithrix dorotheae DSM 6795. It holds 7 reactions and 9 genes.
The model file names no subsystems; reactions are grouped by the subsystem or pathway that their identifiers have in BiGG, VMH, KEGG or MetaCyc, so a group may be only a fragment of its pathway.

reaction | equation | compartment | EC | gene rule | PMID
ICL: Isocitrate lyase | Isocitrate → Glyoxylate + Succinate | cytosol | 4.1.3.1 | WP_020532057.1 | -
MALS: Malate synthase | Acetyl-CoA + Glyoxylate + H2O → CoA + H+ + L-Malate | cytosol | 2.3.3.9 | WP_020531271.1 or WP_020532056.1 | -
ME2: Malic enzyme (NADP) | L-Malate + NADP+ → CO2 + NADPH + Pyruvate | cytosol | 1.1.1.40 | WP_020526990.1 | -
PPA: Inorganic diphosphatase | H2O + Diphosphate → H+ + 2 Phosphate | cytosol | 3.6.1.1 | WP_020526587.1 or WP_020528937.1 | -
PPA2: Inorganic triphosphatase | H2O + Inorganic triphosphate → H+ + Phosphate + Diphosphate | cytosol | 3.6.1.25 | WP_020528937.1 | -
PPC: Phosphoenolpyruvate carboxylase | CO2 + H2O + Phosphoenolpyruvate → H+ + Oxaloacetate + Phosphate | cytosol | 4.1.1.31 | WP_020533364.1 | -
PPCK: Phosphoenolpyruvate carboxykinase | ATP + Oxaloacetate → ADP + CO2 + Phosphoenolpyruvate | cytosol | 4.1.1.49 | WP_020527903.1 or WP_020530838.1 | -